Pathway: SNARE interactions in vesicular transport - Coregonus clupeaformis (lake whitefish)
KEGG pathway cclu04130
Organism: Coregonus clupeaformis (lake whitefish) (Eukaryotes > Animals > Fishes > other Teleostei)
The steps and any description are KEGG's general ones. This genome's genes are matched to them by orthology.
Class: Genetic Information Processing > Folding, sorting and degradation

Interactions and regulation (reference wiring, genes placed by orthology):
  vamp3 group (vamp3, 121543000 [VAMP1], 121586211 [VAMP1], 121541802 [VAMP2], 121572798 [VAMP2], 121579463 [VAMP2], 121585577 [VAMP2], 121575332 [VAMP3]) activates the complex of 121539576 [SNAP23]/121544667 [SNAP23] + stx3a group (stx3a, stx4, 121551408 [STX1A], 121555675 [STX1A], 121580205 [STX1A], 121533713 [STX1B_2_3], 121541622 [STX1B_2_3], 121542367 [STX1B_2_3], 121550960 [STX1B_2_3], 121569477 [STX1B_2_3], 121569646 [STX1B_2_3], 121584149 [STX1B_2_3], 121547264 [STX4]).
  vamp4/121540194 [VAMP4] activates the complex of 121539576 [SNAP23]/121544667 [SNAP23] + stx3a group.
  vamp4/121540194 [VAMP4] activates the complex of 121575142 [STX16]/121577818 [STX16] + 121533704 [STX6]/121576456 [STX6] + vti1b/121551068 [VTI1]/121586414 [VTI1].
  121581864 [YKT6] group (121581864 [YKT6], 121583383 [YKT6], 121585090 [YKT6], 123492577 [YKT6]) activates the complex of vti1b/121551068 [VTI1]/121586414 [VTI1] + stx8 + 121548982 [STX7]/121552599 [STX7].
  bet1l/121572967 [BET1]/121586742 [BET1] activates the complex of 121533475 [SEC22] group (121533475 [SEC22], 121534999 [SEC22], 121540303 [SEC22], 121575797 [SEC22], 121580706 [SEC22]) + 121551107 [GOSR2]/121569554 [GOSR2] + stx5a group (stx5a, 121533526 [STX5], 121541845 [STX5], 121579494 [STX5]).
  121533475 [SEC22] group activates the complex of bnip1b/121539471 [SEC20]/121574046 [SEC20] + use1 + stx18.

Genes:
  121551408: syntaxin-1A isoform X1 [K04560]
  121555675: syntaxin-1A isoform X1 [K04560]
  121580205: syntaxin-1A [K04560]
  121533713: syntaxin-3 isoform X1 [K08486]
  stx3a (121535777): syntaxin-3 isoform X1 [K08486]
  121541622: syntaxin-2 [K08486]
  121542367: syntaxin-3-like isoform X1 [K08486]
  121550960: syntaxin-2 isoform X1 [K08486]
  121569477: syntaxin-1B [K08486]
  121569646: syntaxin-1B [K08486]
  121584149: syntaxin-2 isoform X1 [K08486]
  121536913: syntaxin-19-like [K08487]
  121538886: syntaxin-11-like [K08487]
  121539603: syntaxin-11-like [K08487]
  121544641: syntaxin-11-like [K08487]
  121549256: syntaxin-11-like isoform X1 [K08487]
  121552606: syntaxin-11-like [K08487]
  121571714: syntaxin-19-like [K08487]
  121548982: syntaxin-7 [K08488]
  121552599: syntaxin-7-like [K08488]
  121575142: syntaxin-16 isoform X1 [K08489]
  121577818: syntaxin-16-like isoform X1 [K08489]
  121533526: syntaxin-5 [K08490]
  stx5a (121540028): syntaxin-5a [K08490]
  121541845: syntaxin-5 [K08490]
  121579494: syntaxin-5-like [K08490]
  stx17 (121543251): LOW QUALITY PROTEIN: syntaxin-17 [K08491]
  stx18 (121575521): syntaxin-18 [K08492]
  vti1b (121544544): vesicle transport through interaction with t-SNAREs homolog 1B [K08493]
  121551068: vesicle transport through interaction with t-SNAREs homolog 1A isoform X1 [K08493]
  121586414: vesicle transport through interaction with t-SNAREs homolog 1A isoform X1 [K08493]
  121566504: Golgi SNAP receptor complex member 1 isoform X1 [K08495]
  gosr1 (121567899): Golgi SNAP receptor complex member 1 isoform X1 [K08495]
  121551107: Golgi SNAP receptor complex member 2 [K08496]
  121569554: Golgi SNAP receptor complex member 2-like [K08496]
  121539471: vesicle transport protein SEC20-like [K08497]
  121574046: vesicle transport protein SEC20-like [K08497]
  bnip1b (121580154): vesicle transport protein SEC20 [K08497]
  121533704: syntaxin-6 [K08498]
  121576456: syntaxin-6 isoform X1 [K08498]
  stx8 (121554060): LOW QUALITY PROTEIN: syntaxin-8 [K08501]
  bet1l (121540558): BET1-like protein [K08504]
  121572967: BET1 homolog [K08504]
  121586742: BET1 homolog [K08504]
  use1 (121532862): vesicle transport protein USE1 [K08507]
  121539576: synaptosomal-associated protein 23 isoform X1 [K08508]
  121544667: synaptosomal-associated protein 23-like [K08508]
  snap29 (121587482): synaptosomal-associated protein 29 [K08509]
  121543000: vesicle-associated membrane protein 1 [K08510]
  121586211: vesicle-associated membrane protein 1 [K08510]
  121530663: vesicle-associated membrane protein 8 [K08512]
  121574147: vesicle-associated membrane protein 8 [K08512]
  121585035: vesicle-associated membrane protein 8 isoform X1 [K08512]
  vamp4 (121533343): vesicle-associated membrane protein 4 isoform X1 [K08513]
  121540194: vesicle-associated membrane protein 4 isoform X1 [K08513]
  121530662: vesicle-associated membrane protein 5 [K08514]
  121584206: vesicle-associated membrane protein 5 [K08514]
  121587265: vesicle-associated membrane protein 5-like [K08514]
  121556109: vesicle-associated membrane protein 7 [K08515]
  vamp7 (121561455): vesicle-associated membrane protein 7 isoform X1 [K08515]
  121581864: synaptobrevin homolog YKT6-like [K08516]
  121583383: synaptobrevin homolog YKT6 [K08516]
  121585090: synaptobrevin homolog YKT6 [K08516]
  123492577: synaptobrevin homolog YKT6-like [K08516]
  121533475: vesicle-trafficking protein SEC22b-B isoform X1 [K08517]
  121534999: vesicle-trafficking protein SEC22b-B-like [K08517]
  121540303: vesicle-trafficking protein SEC22b-B isoform X1 [K08517]
  121575797: vesicle-trafficking protein SEC22b-B-like [K08517]
  121580706: vesicle-trafficking protein SEC22b-B-like [K08517]
  stx4 (121544530): syntaxin-4 [K13502]
  121547264: syntaxin-4-like [K13502]
  121541802: vesicle-associated membrane protein 2 [K13504]
  121572798: vesicle-associated membrane protein 2 [K13504]
  121579463: vesicle-associated membrane protein 2 [K13504]
  121585577: vesicle-associated membrane protein 2-like [K13504]
  121575332: vesicle-associated membrane protein 3 [K13505]
  vamp3 (121577689): vesicle-associated membrane protein 3 [K13505]
